MapMan bin: Protein homeostasis > proteolysis > metallopeptidase activities > aminopeptidase activities > M17-class leucyl aminopeptidase (LAP)
Species: Lotus japonicus
Database: MapMan bin assignment (MapMan store resource 543)
Identifier: 19.4.5.6.1
Parent bin: Protein homeostasis > proteolysis > metallopeptidase activities > aminopeptidase activities

Genes assigned to this bin (1):
- lotjagi4g1v0287900_lc
